A KEGG organism pathway
Organism: Hahella sp. KA22 (Prokaryotes > Bacteria > other Gammaproteobacteria > Hahella)
The steps and any description are KEGG's general ones. This genome's genes are matched to them by orthology.
Only part of this genome's gene assignments is listed here.

[Reactions]
Links L-Aspartate 4-semialdehyde and L-2,4-Diaminobutanoate. L-Glutamate + L-Aspartate 4-semialdehyde <=> 2-Oxoglutarate + L-2,4-Diaminobutanoate (R06977, EC 2.6.1.76). Catalysed by diaminobutyrate-2-oxoglutarate transaminase: ectB (ENC22_23005).

This pathway is Biosynthesis of various siderophores - Hahella sp. KA22.
KEGG pathway hahe00975
Class: Metabolism > Biosynthesis of other secondary metabolites
